Dimethylallyl diphosphate biosynthesis in Rhizoctonia solani

Class: Isoprenoid biosynthesis. Proteins placed by automatic annotation (unreviewed entries).

Sub-pathway: dimethylallyl diphosphate from isopentenyl diphosphate
Step 1 of 1: isopentenyl-diphosphate Delta-isomerase (EC 5.3.3.2). Genes: RSOLAG22IIIB_02223 (A0A0K6GE51)
  isopentenyl diphosphate = dimethylallyl diphosphate [RHEA:23284]
